Lipoprotein biosynthesis (diacylglyceryl transfer) in Bermanella marisrubri

Class: Protein modification. Proteins placed by automatic annotation (unreviewed entries).

Member: phosphatidylglycerol--prolipoprotein diacylglyceryl transferase (EC 2.5.1.145). Genes: lgt (RED65_14372, Q1MYJ1)
  L-cysteinyl-[prolipoprotein] + a 1,2-diacyl-sn-glycero-3-phospho-(1'-sn-glycerol) = an S-1,2-diacyl-sn-glyceryl-L-cysteinyl-[prolipoprotein] + sn-glycerol 1-phosphate + H(+) [RHEA:56712]
